Nucleotide metabolism

Organism: Schizosaccharomyces pombe
Source: Reactome R-SPO-15869; GO: nucleobase-containing small molecule metabolic process (GO:0055086)

Inferred computationally, by protein orthology, from the curated human pathway; names of forms and residue numbers follow that pathway's proteins.

Parent pathway: Metabolism
Contains the pathways:
- Nucleotide biosynthesis
- Nucleotide catabolism
- Interconversion of nucleotide di- and triphosphates
- Nucleotide salvage

Evidence (PubMed): 17266529, 20494131, 8283301

Genes (sub-pathways included) (31): SPAC15E1.04, SPAC1805.16c, SPAC644.05c, SPBC1198.05, SPBC2G2.13c, SPBP35G2.12, SPCC1020.07, SPCC1672.03c, SPCC1795.05c, SPCC830.10, ada1, ade1, ade10, ade2, ade3, ade8, adk1, ado1, apt1, fap7, gdp1, gua1, gua2, ndk1, pcd1, pgr1, ura1, ura3, ura7, urk1, ynd1